One subsystem of Minicystis-rosea (paromita98/RECONSTRUCTION-OF-GENOME-SCALE-METABOLIC-MODEL), a genome-scale metabolic model of Minicystis rosea: 7 reactions and 1 gene.

1. L-Aspartate:2-oxoglutarate aminotransferase, EC 2.6.1.1
   2-Oxoglutarate + L-Aspartate <=> L-Glutamate + Oxaloacetate  (cytosol)
   Genes: NZ_CP016211_1_1309306_1310451

2. L-Phenylalanine:2-oxoglutarate aminotransferase, EC 2.6.1.1, 2.6.1.57, 2.6.1.27
   2-Oxoglutarate + L-Phenylalanine <=> L-Glutamate + Phenylpyruvate  (cytosol)
   Genes: NZ_CP016211_1_1309306_1310451

3. L-Tyrosine:2-oxoglutarate aminotransferase, EC 2.6.1.1
   2-Oxoglutarate + L-Tyrosine <=> L-Glutamate + p-hydroxyphenylpyruvate  (cytosol)
   Genes: NZ_CP016211_1_1309306_1310451

4. L-Cysteine:2-oxoglutarate aminotransferase, EC 2.6.1.1
   2-Oxoglutarate + L-Cysteine <=> L-Glutamate + Mercaptopyruvate  (cytosol)
   Genes: NZ_CP016211_1_1309306_1310451

5. L-Cysteate:2-oxoglutarate aminotransferase, EC 2.6.1.1
   2-Oxoglutarate + L-Cysteate <=> L-Glutamate + 3-Sulfopyruvate  (cytosol)
   Genes: NZ_CP016211_1_1309306_1310451

6. 3-Sulfino-L-alanine:2-oxoglutarate aminotransferase, EC 2.6.1.1
   2-Oxoglutarate + 3-Sulfinoalanine <=> L-Glutamate + 3-Sulfinopyruvate  (cytosol)
   Genes: NZ_CP016211_1_1309306_1310451

7. L-erythro-4-Hydroxyglutamate:2-oxoglutarate aminotransferase, EC 2.6.1.1
   2-Oxoglutarate + (2S,4R)-2-amino-4-hydroxypentanedioate <=> L-Glutamate + (2R)-2-hydroxy-4-oxopentanedioate  (cytosol)
   Genes: NZ_CP016211_1_1309306_1310451

Subsystem: (R)-cysteate degradation